# Cell cycle organisation

Organism: Brassica rapa
Source: MapMan bin assignment (PLAZA 5.0)

Cell cycle organisation > cell cycle control (184):
BraA09t36100Z, BraA07t30496Z, BraA08t32331Z, BraA02t06726Z, BraA08t35104Z, BraA05t22656Z, BraA01t03854Z, BraA05t19465Z, BraA01t03434Z, BraA07t31749Z, BraA10t42918Z, BraA01t04245Z, BraA08t35442Z, BraA06t25710Z, BraA02t06723Z, BraA01t04179Z, BraA03t12221Z, BraA03t15329Z, BraA06t23955Z, BraA02t05253Z, BraA09t41084Z, BraA06t26664Z, BraA06t27677Z, BraA02t09286Z, BraA01t03107Z,
BraA06t24977Z, BraA05t19800Z, BraA03t13265Z, BraA06t24766Z, BraA07t30157Z, BraA03t09460Z, BraA09t42188Z, BraA05t21570Z, BraA02t04711Z, BraA01t02433Z, BraA09t41143Z, BraA01t02975Z, BraA09t39790Z, BraA06t26817Z, BraA01t02343Z, BraA04t18028Z, BraA05t21610Z, BraA04t18806Z, BraA02t09194Z, BraA06t26312Z, BraA03t10375Z, BraA10t43937Z, BraA05t21886Z, BraA06t27270Z, BraA04t16259Z,
BraA09t40216Z, BraA08t34042Z, BraA02t07920Z, BraA08t33664Z, BraA09t37356Z, BraA07t30985Z, BraA01t00847Z, BraA09t41086Z, BraA07t29393Z, BraA03t09444Z, BraA06t26561Z, BraA10t44765Z, BraSC132t45511Z, BraA05t23191Z, BraA10t45352Z, BraA10t44700Z, BraA08t34990Z, BraA02t06725Z, BraA09t36262Z, BraA08t32591Z, BraA07t31812Z, BraA05t21668Z, BraA07t30307Z, BraA09t41550Z, BraA03t11382Z,
BraA05t20871Z, BraA02t08844Z, BraA04t17329Z, BraA03t13853Z, BraA06t23731Z, BraA06t26803Z, BraA07t29594Z, BraA04t16229Z, BraA10t45377Z, BraA03t13349Z, BraA06t23564Z, BraA10t45294Z, BraA10t44966Z, BraA05t21086Z, BraA01t02466Z, BraA09t41381Z, BraA03t11695Z, BraA08t34565Z, BraA02t09317Z, BraA08t34322Z, BraA09t36174Z, BraA08t33666Z, BraA08t32594Z, BraA03t12826Z, BraA10t42865Z,
BraA07t32033Z, BraA07t29277Z, BraA06t27544Z, BraA10t44781Z, BraA03t09457Z, BraA03t15593Z, BraA05t20230Z, BraA03t09619Z, BraA07t29596Z, BraA08t35647Z, BraA03t13880Z, BraA01t00140Z, BraSC132t45508Z, BraA03t15447Z, BraA09t36555Z, BraA07t31724Z, BraA08t32544Z, BraA02t04871Z, BraA02t06697Z, BraA03t10491Z, BraA09t40711Z, BraA03t11702Z, BraA05t22112Z, BraA08t34868Z, BraA08t33434Z,
BraA01t00417Z, BraA01t01091Z, BraA07t31235Z, BraA04t18253Z, BraA03t15333Z, BraA09t40903Z, BraA02t07353Z, BraA04t18355Z, BraA06t24352Z, BraA04t17007Z, BraA08t35468Z, BraA03t11837Z, BraA08t35075Z, BraA06t27021Z, BraA09t36251Z, BraA07t31037Z, BraA05t20870Z, BraA06t25033Z, BraA01t01094Z, BraA07t31264Z, BraA08t35060Z, BraA05t19933Z, BraA09t41503Z, BraA07t27853Z, BraA09t36785Z,
BraA01t03263Z, BraA01t03497Z, BraA07t29637Z, BraA05t23027Z, BraA02t08747Z, BraA09t35983Z, BraA07t31504Z, BraA10t45371Z, BraA06t23462Z, BraA03t11087Z, BraA03t11242Z, BraA07t28954Z, BraA07t29003Z, BraA03t09498Z, BraA09t36486Z, BraA07t30285Z, BraA03t14918Z, BraA03t14923Z, BraA06t24393Z, BraA08t33947Z, BraA06t26110Z, BraA02t08748Z, BraA06t26151Z, BraA05t23023Z, BraA09t35904Z,
BraA03t12911Z, BraA03t11316Z, BraA03t13894Z, BraA02t05369Z, BraA06t24258Z, BraA08t35439Z, BraA05t19490Z, BraA03t13525Z, BraA05t21053Z

Cell cycle organisation > DNA replication (112):
- BraA01t00849Z
- BraA05t20376Z
- BraA08t32632Z
- BraA09t41985Z
- BraA08t35466Z
- BraA09t36075Z
- BraA07t31897Z
- BraA03t14352Z
- BraA03t11830Z
- BraA08t34817Z
- BraA09t37781Z
- BraA02t07366Z
- BraA03t14263Z
- BraA10t44315Z
- BraA05t19176Z
- BraA09t39524Z
- BraA10t45047Z
- BraA09t37000Z
- BraA06t27339Z
- BraA03t13794Z
- BraA04t18658Z
- BraA02t06501Z
- BraA07t28419Z
- BraA03t13534Z
- BraA06t23864Z
- BraA04t17145Z
- BraA02t07945Z
- BraA04t17544Z
- BraA09t42009Z
- BraA10t43348Z
- BraA05t21931Z
- BraA03t11283Z
- BraA10t43746Z
- BraA02t06478Z
- BraA03t12302Z
- BraA04t18557Z
- BraA03t11020Z
- BraA10t42845Z
- BraA07t29411Z
- BraA06t27577Z
- BraA09t37672Z
- BraA07t29539Z
- BraA07t30299Z
- BraA03t11882Z
- BraA05t22721Z
- BraA07t30444Z
- BraA07t28514Z
- BraA01t02872Z
- BraA02t05635Z
- BraA02t08352Z
- BraA07t30651Z
- BraA09t38510Z
- BraA04t16223Z
- BraA01t00432Z
- BraA03t11952Z
- BraA10t45353Z
- BraA09t40455Z
- BraA09t38238Z
- BraA05t21683Z
- BraA01t04128Z
- BraA05t22997Z
- BraA03t13715Z
- BraA10t45327Z
- BraA09t41940Z
- BraA03t12307Z
- BraA03t14319Z
- BraA03t09704Z
- BraA06t26778Z
- BraA06t24491Z
- BraA06t26658Z
- BraA07t30887Z
- BraA03t12920Z
- BraA02t08851Z
- BraA09t35937Z
- BraA03t13648Z
- BraA05t19805Z
- BraA02t08002Z
- BraA07t31435Z
- BraA07t29988Z
- BraA03t13606Z
- BraA09t35812Z
- BraA08t34696Z
- BraSC36t46098Z
- BraA01t01006Z
- BraA04t16222Z
- BraA08t32163Z
- BraA04t17490Z
- BraA05t20496Z
- BraA06t24869Z
- BraA05t22490Z
- BraA06t26613Z
- BraA04t18498Z
- BraA02t07148Z
- BraA06t23726Z
- BraA02t08176Z
- BraA06t26010Z
- BraA06t27467Z
- BraA09t40177Z
- BraA09t36368Z
- BraA10t42867Z
- BraA10t43633Z
- BraA05t19661Z
- BraA01t01146Z
- BraA09t41917Z
- BraA10t44518Z
- BraA08t35483Z
- BraA06t23736Z
- BraA10t44297Z
- BraA01t04606Z
- BraA02t06039Z
- BraA06t24388Z
- BraA06t26839Z

Cell cycle organisation > mitosis and meiosis (208):
BraA01t00060Z, BraA01t00476Z, BraA01t00602Z, BraA01t00778Z, BraA01t01006Z, BraA01t01228Z, BraA01t01361Z, BraA01t01371Z, BraA01t01539Z, BraA01t01963Z, BraA01t02260Z, BraA01t02422Z, BraA01t02468Z, BraA01t03060Z, BraA01t03357Z, BraA01t03553Z, BraA01t03591Z, BraA01t03817Z, BraA01t03829Z, BraA01t03862Z, BraA01t03991Z, BraA01t04073Z, BraA01t04253Z, BraA01t04327Z, BraA01t04606Z,
BraA02t04684Z, BraA02t04720Z, BraA02t04853Z, BraA02t05278Z, BraA02t05316Z, BraA02t05887Z, BraA02t06302Z, BraA02t06408Z, BraA02t07153Z, BraA02t07168Z, BraA02t07176Z, BraA02t07179Z, BraA02t07945Z, BraA02t08154Z, BraA02t08500Z, BraA02t08517Z, BraA02t08564Z, BraA02t08875Z, BraA02t09035Z, BraA02t09226Z, BraA03t09408Z, BraA03t09597Z, BraA03t09704Z, BraA03t09955Z, BraA03t10092Z,
BraA03t10591Z, BraA03t10683Z, BraA03t10864Z, BraA03t10934Z, BraA03t11060Z, BraA03t11397Z, BraA03t11795Z, BraA03t11884Z, BraA03t12144Z, BraA03t12802Z, BraA03t13013Z, BraA03t13511Z, BraA03t13794Z, BraA03t14044Z, BraA03t14045Z, BraA03t14263Z, BraA03t14330Z, BraA03t14456Z, BraA03t14460Z, BraA03t14939Z, BraA03t15109Z, BraA03t15149Z, BraA03t15231Z, BraA03t15435Z, BraA04t16055Z,
BraA04t16420Z, BraA04t16635Z, BraA04t16724Z, BraA04t16742Z, BraA04t16952Z, BraA04t17054Z, BraA04t17279Z, BraA04t17490Z, BraA04t17638Z, BraA04t17877Z, BraA04t18015Z, BraA04t18104Z, BraA04t18848Z, BraA05t19005Z, BraA05t19085Z, BraA05t19272Z, BraA05t19499Z, BraA05t19521Z, BraA05t19684Z, BraA05t20121Z, BraA05t20140Z, BraA05t20210Z, BraA05t20270Z, BraA05t20569Z, BraA05t20575Z,
BraA05t20718Z, BraA05t20920Z, BraA05t21240Z, BraA05t21720Z, BraA05t21788Z, BraA05t22110Z, BraA05t22145Z, BraA05t22167Z, BraA06t23296Z, BraA06t23327Z, BraA06t23522Z, BraA06t23750Z, BraA06t23977Z, BraA06t24039Z, BraA06t24084Z, BraA06t24347Z, BraA06t24367Z, BraA06t25026Z, BraA06t25035Z, BraA06t25103Z, BraA06t25690Z, BraA06t25859Z, BraA06t26260Z, BraA06t26383Z, BraA06t26466Z,
BraA06t26939Z, BraA06t27284Z, BraA06t27356Z, BraA06t27357Z, BraA06t27600Z, BraA07t27863Z, BraA07t28261Z, BraA07t28331Z, BraA07t28419Z, BraA07t28604Z, BraA07t30330Z, BraA07t30407Z, BraA07t30425Z, BraA07t30607Z, BraA07t30892Z, BraA07t31023Z, BraA07t31513Z, BraA07t31822Z, BraA07t31825Z, BraA07t31861Z, BraA07t31905Z, BraA07t31907Z, BraA07t31994Z, BraA08t32205Z, BraA08t32208Z,
BraA08t32344Z, BraA08t32378Z, BraA08t32504Z, BraA08t32506Z, BraA08t32845Z, BraA08t33150Z, BraA08t33293Z, BraA08t33827Z, BraA08t35067Z, BraA08t35290Z, BraA08t35498Z, BraA08t35581Z, BraA08t35641Z, BraA09t36286Z, BraA09t36331Z, BraA09t36368Z, BraA09t36482Z, BraA09t37054Z, BraA09t37098Z, BraA09t37338Z, BraA09t37781Z, BraA09t38098Z, BraA09t38244Z, BraA09t38288Z, BraA09t38751Z,
BraA09t40214Z, BraA09t40218Z, BraA09t40448Z, BraA09t40618Z, BraA09t41166Z, BraA09t41263Z, BraA09t41482Z, BraA09t41812Z, BraA09t41819Z, BraA09t41832Z, BraA09t42026Z, BraA09t42156Z, BraA09t42245Z, BraA09t42266Z, BraA10t42311Z, BraA10t42499Z, BraA10t42581Z, BraA10t42789Z, BraA10t42791Z, BraA10t42821Z, BraA10t42992Z, BraA10t42993Z, BraA10t43250Z, BraA10t43355Z, BraA10t43606Z,
BraA10t44346Z, BraA10t44409Z, BraA10t44610Z, BraA10t44905Z, BraA10t45117Z, BraA10t45119Z, BraA10t45230Z, BraSC37t46134Z

Cell cycle organisation > cytokinesis (159):
BraA01t00519Z BraA01t00783Z BraA01t01357Z BraA01t01434Z BraA01t01755Z BraA01t02084Z BraA01t02106Z BraA01t03139Z BraA01t03686Z BraA01t04215Z BraA01t04262Z BraA01t04283Z BraA02t05280Z BraA02t05460Z BraA02t06042Z BraA02t06082Z BraA02t06550Z BraA02t06961Z BraA02t07356Z BraA02t08185Z BraA02t08189Z BraA02t08191Z BraA02t09166Z BraA03t09729Z BraA03t10221Z
BraA03t10229Z BraA03t10642Z BraA03t10718Z BraA03t11083Z BraA03t11117Z BraA03t11178Z BraA03t11200Z BraA03t11214Z BraA03t11584Z BraA03t11656Z BraA03t12128Z BraA03t12149Z BraA03t12371Z BraA03t12452Z BraA03t12998Z BraA03t13216Z BraA03t13278Z BraA03t14452Z BraA03t14528Z BraA03t14718Z BraA04t15820Z BraA04t15903Z BraA04t16263Z BraA04t16464Z BraA04t17158Z
BraA04t17332Z BraA04t17473Z BraA04t18020Z BraA04t18047Z BraA04t18179Z BraA04t18680Z BraA04t18800Z BraA04t18887Z BraA05t19160Z BraA05t19298Z BraA05t19387Z BraA05t19566Z BraA05t19946Z BraA05t19994Z BraA05t20188Z BraA05t20233Z BraA05t21530Z BraA05t21854Z BraA05t21894Z BraA05t22066Z BraA05t22363Z BraA05t22624Z BraA05t22677Z BraA05t22718Z BraA05t22920Z
BraA05t23024Z BraA05t23155Z BraA06t23763Z BraA06t23792Z BraA06t23923Z BraA06t24111Z BraA06t24415Z BraA06t25075Z BraA06t25219Z BraA06t25233Z BraA06t25310Z BraA06t25589Z BraA06t25872Z BraA06t26370Z BraA06t27163Z BraA06t27546Z BraA07t27848Z BraA07t28326Z BraA07t29042Z BraA07t29158Z BraA07t29392Z BraA07t29799Z BraA07t29881Z BraA07t29915Z BraA07t30060Z
BraA07t30198Z BraA07t30212Z BraA07t30305Z BraA07t30641Z BraA07t31086Z BraA07t31213Z BraA07t31451Z BraA08t32360Z BraA08t33572Z BraA08t33740Z BraA08t33850Z BraA08t34026Z BraA08t34146Z BraA08t34393Z BraA08t34646Z BraA08t34963Z BraA08t35102Z BraA08t35417Z BraA08t35574Z BraA09t35741Z BraA09t36594Z BraA09t36918Z BraA09t37058Z BraA09t37143Z BraA09t37422Z
BraA09t37476Z BraA09t38092Z BraA09t38129Z BraA09t38275Z BraA09t38285Z BraA09t38747Z BraA09t39448Z BraA09t40173Z BraA09t40254Z BraA09t40255Z BraA09t40276Z BraA09t40552Z BraA09t40677Z BraA09t40774Z BraA09t41075Z BraA09t41368Z BraA09t41547Z BraA09t41737Z BraA09t41801Z BraA09t41851Z BraA09t41952Z BraA09t42102Z BraA09t42273Z BraA10t42589Z BraA10t43292Z
BraA10t43344Z BraA10t43486Z BraA10t44151Z BraA10t44163Z BraA10t44407Z BraSC132t45510Z BraSC181t45800Z BraSC45t46225Z BraSC56t46386Z

Cell cycle organisation > organellar DNA replication (35):
BraA01t00655Z BraA01t03665Z BraA01t04065Z BraA02t04801Z BraA02t07253Z BraA03t09530Z BraA03t11895Z BraA03t11990Z BraA03t12744Z BraA03t12833Z BraA03t14299Z BraA03t15100Z BraA05t20898Z BraA05t21714Z BraA05t21946Z BraA05t22675Z BraA06t26865Z BraA06t27236Z BraA06t27318Z BraA06t27564Z BraA07t27919Z BraA07t28586Z BraA07t30374Z BraA07t30716Z BraA07t31322Z
BraA08t32554Z BraA08t35120Z BraA09t36064Z BraA09t38380Z BraA09t38679Z BraA09t38748Z BraA09t39049Z BraA09t39097Z BraA09t39972Z BraA09t41312Z

Cell cycle organisation > organelle division (51):
BraA01t00450Z, BraA01t03093Z, BraA01t03580Z, BraA01t04380Z, BraA02t05131Z, BraA02t05653Z, BraA02t06041Z, BraA03t10818Z, BraA03t11741Z, BraA03t12461Z, BraA03t12806Z, BraA03t13701Z, BraA03t14200Z, BraA03t15253Z, BraA04t15847Z, BraA04t17580Z, BraA04t18269Z, BraA04t18861Z, BraA05t19307Z, BraA05t19539Z, BraA05t21047Z, BraA05t21825Z, BraA05t21885Z, BraA05t23142Z, BraA06t24791Z,
BraA06t25106Z, BraA06t26407Z, BraA06t26417Z, BraA06t27701Z, BraA07t28264Z, BraA07t28491Z, BraA07t30085Z, BraA07t30172Z, BraA07t31157Z, BraA07t31509Z, BraA07t31608Z, BraA08t32549Z, BraA08t33703Z, BraA08t35643Z, BraA09t36729Z, BraA09t37033Z, BraA09t40046Z, BraA09t40454Z, BraA09t42265Z, BraA10t42785Z, BraA10t43162Z, BraA10t43347Z, BraA10t43928Z, BraA10t44607Z, BraA10t45064Z,
BraSC141t45625Z

Cell cycle organisation > germline development (29):
BraA01t00040Z, BraA01t00313Z, BraA02t05634Z, BraA02t06379Z, BraA02t07118Z, BraA02t08774Z, BraA02t09150Z, BraA03t09421Z, BraA03t09766Z, BraA03t10364Z, BraA03t10702Z, BraA03t11349Z, BraA03t15420Z, BraA04t16900Z, BraA04t17277Z, BraA05t19751Z, BraA06t25844Z, BraA07t30148Z, BraA07t30473Z, BraA07t30910Z, BraA08t34384Z, BraA09t36532Z, BraA09t37106Z, BraA09t38310Z, BraA09t40702Z,
BraA09t41186Z, BraA10t43361Z, BraA10t43953Z, BraA10t44373Z

Identifier: 13
Child terms with annotated genes: Cell cycle organisation > cell cycle control (184); Cell cycle organisation > DNA replication (112); Cell cycle organisation > mitosis and meiosis (208); Cell cycle organisation > cytokinesis (159); Cell cycle organisation > organellar DNA replication (35); Cell cycle organisation > organelle division (51); Cell cycle organisation > germline development (29)
